MapMan bin: Nutrient uptake > nitrogen assimilation > nitrate uptake system > nitrate transporter (NRT2)
Species: Pisum sativum
Database: MapMan bin assignment (PLAZA 5.0)
Identifier: 25.1.2.5
Parent bin: Nutrient uptake > nitrogen assimilation > nitrate uptake system

Genes assigned to this bin (1):
- Psat4g113000
